Fatty acid beta-oxidation in Operophtera brumata

Class: Lipid metabolism. Proteins placed by automatic annotation (unreviewed entries).

Member. Genes: OBRU01_18233 (A0A0L7KZ72), OBRU01_10651 (A0A0L7LA32), OBRU01_10105 (A0A0L7LE52)
  4,8-dimethylnonanoyl-CoA + (R)-carnitine = O-4,8-dimethylnonanoyl-(R)-carnitine + CoA [RHEA:44860]
Other members. Genes: OBRU01_04157 (A0A0L7LPP2)
